coenzyme A biosynthesis I (prokaryotic) in Corynebacterium pseudopelargi
Subsystem of Corynebacterium-Pseudopelargi (paromita98/RECONSTRUCTION-OF-GENOME-SCALE-METABOLIC-MODEL), a genome-scale metabolic model of Corynebacterium pseudopelargi. It holds 5 reactions and 1 gene.

- CTP + L-Cysteine + 4-phosphopantothenate -> PPi + 2 H+ + CMP + (R)-4'-Phosphopantothenoyl-L-cysteine in the cytosol. (R)-4'-Phosphopantothenate:L-cysteine ligase (EC 6.3.2.5), encoded by NZ_CP033898_1_1119406_1120632.
- H+ + (R)-4'-Phosphopantothenoyl-L-cysteine -> CO2 + Phosphopantetheine in the cytosol. N-[(R)-4'-Phosphopantothenoyl]-L-cysteine carboxy-lyase (EC 4.1.1.36), encoded by NZ_CP033898_1_1119406_1120632.
- ATP + Phosphopantetheine <-> PPi + Dephospho-CoA in the cytosol. ATP:pantetheine-4'-phosphate adenylyltransferase (EC 2.7.7.3), no gene assigned.
- ATP + Dephospho-CoA -> H+ + ADP + CoA in the cytosol. ATP:dephospho-CoA 3'-phosphotransferase (EC 2.7.1.24), no gene assigned.
- ATP + L-Cysteine + 4-phosphopantothenate -> PPi + 2 H+ + AMP + (R)-4'-Phosphopantothenoyl-L-cysteine in the cytosol. (R)-4'-Phosphopantothenate:L-cysteine ligase (EC 6.3.2.5), encoded by NZ_CP033898_1_1119406_1120632.